Purine nucleoside salvage in Megaselia scalaris

Class: Purine metabolism. Proteins placed by automatic annotation (unreviewed entries).

Member: purine-nucleoside phosphorylase (EC 2.4.2.1). Genes: MESCA003256 (T1GIH7)
  inosine + phosphate = alpha-D-ribose 1-phosphate + hypoxanthine [RHEA:27646]
  guanosine + phosphate = alpha-D-ribose 1-phosphate + guanine [RHEA:13233]
  2'-deoxyguanosine + phosphate = 2-deoxy-alpha-D-ribose 1-phosphate + guanine [RHEA:27738]
  2'-deoxyinosine + phosphate = 2-deoxy-alpha-D-ribose 1-phosphate + hypoxanthine [RHEA:27750]
Member: purine-nucleoside phosphorylase (EC 2.4.2.1). Genes: MESCA001188 (T1GD09)
  inosine + phosphate = alpha-D-ribose 1-phosphate + hypoxanthine [RHEA:27646]
  guanosine + phosphate = alpha-D-ribose 1-phosphate + guanine [RHEA:13233]
  2'-deoxyinosine + phosphate = 2-deoxy-alpha-D-ribose 1-phosphate + hypoxanthine [RHEA:27750]
  2'-deoxyguanosine + phosphate = 2-deoxy-alpha-D-ribose 1-phosphate + guanine [RHEA:27738]
